RNA degradation - Pseudoxanthomonas suwonensis 11-1
KEGG pathway psu03018
Organism: Pseudoxanthomonas suwonensis 11-1 (Prokaryotes > Bacteria > other Gammaproteobacteria > Pseudoxanthomonas)
The steps and any description are KEGG's general ones. This genome's genes are matched to them by orthology.
Class: Genetic Information Processing > Folding, sorting and degradation

Genes
Psesu_0383: NUDIX hydrolase [K08311; EC 3.6.1.-]
Psesu_1711: ribonuclease, Rne/Rng family [K08300; EC 3.1.26.12]
Psesu_2776: DEAD/DEAH box helicase domain protein [K03732; EC 5.6.2.7]
Psesu_0893: enolase [K01689; EC 4.2.1.11]
Psesu_1825: polyribonucleotide nucleotidyltransferase [K00962; EC 2.7.7.8]
Psesu_2470: DEAD/DEAH box helicase domain protein [K11927; EC 5.6.2.7]
Psesu_0923: ribonuclease R [K12573; EC 3.1.13.1]
Psesu_1908: DEAD/DEAH box helicase domain protein [K05592; EC 5.6.2.7]
Psesu_0686: ATP-dependent DNA helicase RecQ [K03654; EC 5.6.2.4]
Psesu_2778: transcription termination factor Rho [K03628]
Psesu_1655: chaperone protein DnaK [K04043]
Psesu_0414: chaperonin GroEL [K04077; EC 5.6.1.7]
Psesu_0804: RNA chaperone Hfq [K03666]
Psesu_2053: Polyphosphate kinase [K00937; EC 2.7.4.1]
Psesu_1049: poly(A) polymerase [K00970; EC 2.7.7.19]
